Organism: Skermania piniformis DSM 43998, genome GCF_019285775.1 (Actinomycetota); 29 of 67 orthologous groups of one pathway present.

- DusA, tRNA-dihydrouridine synthase (COG0042; EC 1.3.1.91): KV203_RS16675 (WP_246600975.1, 356 aa)
- MiaA, tRNA A37 N6-isopentenylltransferase MiaA (COG0324; EC 2.5.1.75): KV203_RS07460 (WP_066471897.1, 317 aa)
- MiaB, tRNA A37 methylthiotransferase MiaB (COG0621; EC 2.8.4.3): KV203_RS07440 (WP_066471902.1, 475 aa)
- TsaB, tRNA A37 threonylcarbamoyladenosine modification protein TsaB (COG1214): KV203_RS04330 (WP_066468794.1, 220 aa)
- TsaC, tRNA A37 threonylcarbamoyladenosine synthetase subunit TsaC/SUA5/YrdC (COG0009; EC 2.7.7.87): KV203_RS04990 (WP_066468359.1, 217 aa)
- TsaD, tRNA A37 threonylcarbamoyltransferase TsaD (COG0533; EC 2.3.1.234): KV203_RS04340 (WP_066468565.1, 344 aa)
- TsaE, tRNA A37 threonylcarbamoyladenosine biosynthesis protein TsaE (COG0802): KV203_RS04325 (WP_083529905.1, 170 aa)
- TcdA, tRNA A37 threonylcarbamoyladenosine dehydratase (COG1179): KV203_RS11010 (WP_066473734.1, 338 aa)
- TrmB, tRNA G46 N7-methylase TrmB (COG0220; EC 2.1.1.33): KV203_RS19835 (WP_246600226.1, 246 aa)
- TrmD, tRNA G37 N-methylase TrmD (COG0336; EC 2.1.1.228): KV203_RS12150 (WP_066467320.1, 230 aa)
- MnmA, tRNA U34 2-thiouridine synthase MnmA/TrmU, contains the PP-loop ATPase domain (COG0482; EC 2.8.1.13): KV203_RS12560 (WP_066467434.1, 358 aa)
- PcnB, tRNA nucleotidyltransferase/poly(A) polymerase (COG0617; EC 2.7.7.72): KV203_RS19380 (WP_066473328.1, 493 aa)
- QueE, 7-carboxy-7-deazaguanine synthase NrdG/QueE (COG0602; EC:4.3.99.3): KV203_RS08430 (WP_066467903.1, 218 aa)
- Gcd14, tRNA A58 N-methylase Trm61 (COG2519; EC 2.1.1.220): KV203_RS09740 (WP_066469991.1, 277 aa)
- SpoU, tRNA G18 (ribose-2'-O)-methylase SpoU (COG0566; EC 2.1.1.34): KV203_RS07465 (WP_066471769.1, 275 aa), KV203_RS11235 (WP_066470663.1, 268 aa), KV203_RS16280 (WP_157079879.1, 274 aa), KV203_RS17715 (WP_066469544.1, 320 aa), KV203_RS17975 (WP_246600211.1, 218 aa)
- TadA, tRNA(Arg) A34 adenosine deaminase TadA (COG0590; EC 3.5.4.33): KV203_RS01300 (WP_066467258.1, 143 aa)
- RluF, tRNA(Tyr)-35 pseudouridylate synthase RluF (COG1187): KV203_RS10975 (WP_083530278.1, 313 aa)
- Tgt, Queuine/archaeosine tRNA-ribosyltransferase (COG0343; EC 2.4.2.29): KV203_RS01350 (WP_066467006.1, 418 aa)
- TilS, tRNA(Ile)-lysidine synthase TilS/MesJ or tRNA-C32 2-thiocytidine synthase TtcA (COG0037; EC 6.3.4.19;EC 2.8.1.-): KV203_RS17890 (WP_066469490.1, 328 aa)
- Trm4, tRNA-C34 or C48 C5-methylase Trm4/Trm9 (COG0144; EC:2.1.1.229;EC 2.1.1.-): KV203_RS09330 (WP_066468197.1, 474 aa)
- TrmA, tRNA/tmRNA/rRNA uracil-C5-methylase, TrmA/RlmC/RlmD family (COG2265; EC 2.1.1.35;EC 2.1.1.189;EC 2.1.1.190): KV203_RS07730 (WP_246600725.1, 416 aa)
- Dcm, tRNA-C38 C5-methylase DNMT2/TRDMT1 (COG0270; EC 2.1.1.204): KV203_RS01275 (WP_066467261.1, 385 aa), KV203_RS13455 (WP_066470513.1, 387 aa), KV203_RS13465 (WP_066470506.1, 368 aa), KV203_RS14155 (WP_066470189.1, 359 aa)
- CmoM, tRNA-U34 5-carboxymethoxyuridine methylase CmoM (COG2227; EC:2.1.1.-): KV203_RS08045 (WP_066471552.1, 586 aa), KV203_RS12595 (WP_246600139.1, 257 aa), KV203_RS13800 (WP_066470372.1, 311 aa), KV203_RS17630 (WP_066469661.1, 210 aa), KV203_RS18630 (WP_066473670.1, 260 aa)
- TapT, tRNA-U47 aminocarboxypropyltransferase TapT (COG1187; EC:2.5.1.25): KV203_RS10975 (WP_083530278.1, 313 aa)
- TrmL, tRNA(Leu) C34 or U34 (ribose-2'-O)-methylase TrmL, contains SPOUT domain (COG0219; EC 2.1.1.207): KV203_RS16190 (WP_066472698.1, 154 aa)
- TrmN6, tRNA1(Val) A37 N6-methylase TrmN6 (COG4123; EC 2.1.1.223): KV203_RS18690 (WP_066473646.1, 504 aa)
- TrmR, tRNA 5-hydroxyU34 O-methylase TrmR/YrrM (COG4122; EC 2.1.1.-): KV203_RS02965 (WP_066466776.1, 217 aa), KV203_RS10860 (WP_246600943.1, 194 aa), KV203_RS13775 (WP_169797501.1, 287 aa), KV203_RS14760 (WP_281422359.1, 219 aa)
- TruA, tRNA-U38,U39,U40 pseudouridine synthase TruA (COG0101; EC 5.4.99.12): KV203_RS04175 (WP_066468628.1, 271 aa)
- TruB, tRNA-U55 pseudouridine synthase TruB (COG0130; EC 5.4.99.25): KV203_RS11780 (WP_066470851.1, 296 aa)
Not found in this genome: MiaE (COG4445), Bud32 (COG3642), Pcc1 (COG2892), Trm11 (COG1041), MnmC (COG4121), MnmE (COG0486), MnmG (COG0445), QueA (COG0809), QueC (COG0603), QueD (COG0720), QueFC (COG0780), QueG (COG1600), CCA1 (COG1746), Cgi121 (COG1617), Pus10 (COG1258), SEN2 (COG1676), SelU (COG2603), Tan1 (COG1818), Thg1 (COG4021), TiaS (COG1571), TmcA (COG1444), TmcAL (COG1323), Trl1 (COG5324), Trm5 (COG2520), Trm7 (COG0293), TrmFO (COG1206), TrmJ (COG0565), CmoB (COG0500), TrmK (COG2384), TrmO (COG1720), TrmY (COG1901), Trm1 (COG1867), Trm10 (COG2419), Trm14 (COG0116), TruD (COG0585), Tyw1 (COG0731), Tyw3 (COG1590),  (COG2117)

Pathway or system: tRNA modification.
